Gut microbiome atlas model msp_1215: Butanoate metabolism
Organism: unclassified Porphyromonas (metagenomic species pangenome msp_1215)
6 reactions.
The model file names no subsystems; reactions are grouped by the subsystem or pathway that their identifiers have in BiGG, VMH, KEGG or MetaCyc, so a group may be only a fragment of its pathway.

1. butyraldehyde:NAD+ oxidoreductase (CoA-acetylating) (rxn00869), EC 1.2.1.10, 1.2.1.57
   NAD + CoA + Butanal → NADH + H+ + Butyryl-CoA  (cytosol)

2. Butanoyl-CoA:acetate CoA-transferase (rxn00875), EC 2.8.3.8
   Acetate + Butyryl-CoA → Acetyl-CoA + Butyrate  (cytosol)

3. acetyl-CoA: 4-hydroxybutanoate CoA transferase (rxn03641), EC 2.8.3.-
   Acetyl-CoA + 4-Hydroxybutanoate ⇌ Acetate + 4-Hydroxybutyryl-CoA  (cytosol)

4. 4-hydroxybutyryl-CoA dehydratase (rxn03642), EC 4.2.1.120
   4-Hydroxybutyryl-CoA ⇌ H2O + 3-Butenoyl-CoA  (cytosol)

5. Vinylacetyl-CoA delta3-delta2-isomerase (rxn02171), EC 5.3.3.3
   3-Butenoyl-CoA ⇌ Crotonyl-CoA  (cytosol)

6. 4-Hydroxybutanoate:NAD+ oxidoreductase (rxn01201), EC 1.1.1.61
   NADH + H+ + 4-Oxobutanoate → NAD + 4-Hydroxybutanoate  (cytosol)